IMP biosynthesis via salvage pathway in Myceligenerans xiligouense

Class: Purine metabolism. Proteins placed by automatic annotation (unreviewed entries).

Sub-pathway: IMP from hypoxanthine
Step 1 of 1: hypoxanthine phosphoribosyltransferase (EC 2.4.2.8). Genes: EDD34_0335 (A0A3N4ZIN0)
  IMP + diphosphate = hypoxanthine + 5-phospho-alpha-D-ribose 1-diphosphate [RHEA:17973]
  GMP + diphosphate = guanine + 5-phospho-alpha-D-ribose 1-diphosphate [RHEA:25424]
